# Bacterial chemotaxis - Kaistella carnis
KEGG pathway ccas02030
Organism: Kaistella carnis (Prokaryotes > Bacteria > Bacteroidota > Kaistella)
Genes are placed on KEGG's reference pathway by orthology. The organism may not use every step.
Class: Cellular Processes > Cell motility

[Genes]
EIB73_05120: chemotaxis protein CheB [K03412; EC 3.1.1.61, 3.5.1.44]
EIB73_05115: protein-glutamate O-methyltransferase CheR [K00575; EC 2.1.1.80]
EIB73_12605: hypothetical protein [K02557]
